Ether lipid biosynthesis in Orycteropus afer afer

Class: Glycerolipid metabolism. Proteins placed by automatic annotation (unreviewed entries).

Member: alkylglycerone-phosphate synthase (EC 2.5.1.26). Genes: AGPS (A0A8B6ZL66)
  a long chain fatty alcohol + a 1-acylglycerone 3-phosphate = a 1-O-alkylglycerone 3-phosphate + a long-chain fatty acid + H(+) [RHEA:36171]
  1-hexadecanoylglycerone 3-phosphate + a long-chain fatty acid = a 1-acylglycerone 3-phosphate + hexadecanoate [RHEA:40727]
  1-hexadecanoylglycerone 3-phosphate + hexadecan-1-ol = 1-O-hexadecylglycerone 3-phosphate + hexadecanoate + H(+) [RHEA:40659]
